Gut microbiome atlas model msp_1310: Exchange and demand reactions
Organism: unclassified Flavonifractor (metagenomic species pangenome msp_1310)
118 reactions.

Boundary reactions, boundary, both ways: Cl-; Cu2+; Mg; Ca2+; H2O; H2; Fe2+; fe3; L-Alanine; L-Arginine; L-Asparagine; L-Aspartate; L-Cysteine; L-Glutamate; L-Glutamine; L-Histidine; L-Isoleucine; L-Leucine; L-Lysine; L-Methionine; L-Phenylalanine; L-Threonine; L-Tryptophan; L-Tyrosine; L-Valine; Glycine; L-Proline; Mn2+; Co2+; Folate; H+; Zn2+; L-Serine.
Boundary reactions, boundary, enters the system: Sulfate; Phosphate; D-Glucose; Adenosine; AMP; Deoxycytidine; D-Ribose; Heme; HYXN; Inosine; LACT; Maltose; Niacin; Pyridoxal; Riboflavin; Thyminose; Uracil; Uridine; PAN; D-Fructose; beta D-Galactose; Starch.
Boundary reactions, boundary, closed by default: NH3; Nitrite; O2; Allantoin; Amylotriose; Cytidine; Cytosine; D-Alanine; Deoxyguanosine; Deoxyinosine; Deoxyuridine; D-Serine; Glycerol; GSH; Guanine; Homocysteine; L-Inositol; Ornithine; PPi; XAN; 5'-Deoxyadenosine; BET; Cys-Gly; Maltohexaose; Methanol; N-Acetyl-D-glucosamine; PM; Putrescine; Sorbitol; Spermidine; Thiamin; Oxidized glutathione; Adenine; D-Glutamate; Siroheme; Selenate; Menaquinone 7; 2-Demethylmenaquinone 8; Menaquinone 8; Ubiquinone-8; ABEE; Neu5Ac; Nicotinamide ribonucleotide; Amylose; H2O2; Sulfite.
Boundary reactions, boundary, leaves the system: Biomass; Butyrate; D-Lactate; Ethanol; Formate; L-Lactate; CO2; Acetate; Succinate; H2S; Acetaldehyde; Choline; Acetoacetate; Formaldehyde; Fumarate; indol; Isovaleric acid.